Pathway: Vancomycin resistance - Diaphorobacter limosus
KEGG pathway dls01502
Organism: Diaphorobacter limosus (Prokaryotes > Bacteria > Betaproteobacteria > Diaphorobacter)
The steps and any description are KEGG's general ones. This genome's genes are matched to them by orthology.
Class: Human Diseases > Drug resistance: antimicrobial

Genes:
P4826_09390: D-alanine--D-alanine ligase [K01921; EC 6.3.2.4]
alr (P4826_11740): (GenBank) alanine racemase [K01775; EC 5.1.1.1]
alr (P4826_13920): (GenBank) alanine racemase [K01775; EC 5.1.1.1]
murF (P4826_09420): (GenBank) UDP-N-acetylmuramoyl-tripeptide--D-alanyl-D-alanine ligase [K01929; EC 6.3.2.10]
mraY (P4826_09415): (GenBank) phospho-N-acetylmuramoyl-pentapeptide-transferase [K01000; EC 2.7.8.13]
murG (P4826_09400): (GenBank) undecaprenyldiphospho-muramoylpentapeptide beta-N-acetylglucosaminyltransferase [K02563; EC 2.4.1.227]
